terminal olefins biosynthesis II

Organism: Corchorus capsularis
Source: CcapsularisCyc enzyme list, placed on PMN pathways by enzyme name (computationally predicted pathway/genome database)

Reactions in order:
1. a long-chain fatty acyl-[acyl-carrier protein] + malonyl-CoA + a reduced two electron carrier + H+ => a terminal olefin + 2 CO2 + a soluble [acyl-carrier protein] + coenzyme A + an oxidized electron carrier (EC 2.3.1; RXN-13260)
   enzyme: fatty-acyl-[acp] elongase/decarboxylase, encoded by CCACVL1_06218

Genes (1): CCACVL1_06218

Identifier: PWY-7029
Synonyms: 1-alkenes biosynthesis II
Pathway class: Alkene Biosynthesis
Evidence in the reference record: computational

Summary (from the reference record of this pathway):
General Background Organisms produce hydrocarbons of different types by different mechanisms. Several mechanisms have been described for the production of hydrocarbons from fatty acids or their intermediates, including synthesis of alkanes from fatty aldehydes by decarbonylation (see alkane biosynthesis I and alkane biosynthesis II), synthesis of long-chain olefins by head-to head condensation of fatty acids (see for example hentriaconta-3,6,9,12,15,19,22,25,28-nonaene biosynthesis), and production of alkenes from fatty acids by decarboxylation (see terminal olefins biosynthesis I and terminal olefins biosynthesis II). 1-Alkenes are acyclic hydrocarbons with a single carbon-carbon double bond at the very end of the molecule. Terminal olefins are similar, but may contain additional double bonds throughout the molecule. They are natural products that have important industrial applications as both fuels and chemicals. 1-Alkenes have been reported to occur in both prokaryotes eukaryotes, and are produced by several mechanisms. One such mechanism is the decarbonylation of unsaturated fatty aldehydes [PMID 17731762, 3343228]. However, in some cases the alkenes are synthesized by decarboxylation of free fatty acids. Examples are 1-pentadecene in beetles of the genus Tribolium, 1-heptadecene and related higher unsaturated polyenes in plants such as Carthamus tinctorius [PMID 2583180, 3816783], and C23-C33 dienes and trienes in the green microalga Botryococcus braunii BOT88-2. About This Pathway The locations of double bonds and the stereochemistry of the n-alkadienes produced by the green algae Botryococcus braunii BOT88-2 resemble that of oleate, suggesting that oleate is the direct precursor of the n-alkadienes. Oleate is first extended by successive addition of C2 units derived from malonyl Co-A. Once the appropriate chain length is attained, the compound is decarboxylated and released from the complex. This system that has been named the elongation-decarboxylation mechanism. An isomerization system in Botryococcus braunii converts oleate to elaidate, resulting in production of both cis and trans dienes [PMID 12405558]. The cyanobacterium Synechococcus sp. PCC 7002 produces several terminal olefins [PMID 17731762], the major ones being 1-nonadecene and 1,14-nonadecadiene, although 1-octadecene and an unspecified form of octadecadiene are also formed [PMID 21531827]. These terminal olefins are produced from fatty-acyl-[acp] molecules that are one carbon shorter than the olefins in the same elongation-decarboxylation process that has been described in Botryococcus braunii. In Synechococcus sp. PCC 7002 this transformation is catalyzed by a single large polyketide synthase (PKS) that is encoded by the ols gene [PMID 21531827]. The synthase, which includes eight domains, catalyzes the transfer of the activated fatty acyl from a free carrier protein to an internal acyl-carrier protein module. Once loaded, a central extension module adds two carbons from malonyl-coenzyme A to the acyl-substrate (the third carbon is released as a CO2 molecule) and reduces the β-keto group to a β-hydroxyl. The β-hydroxyl group is activated via sulfation, and subsequently dehydrated, decarboxylated, and finally cleaved off as a terminal olefin [PMID 21531827].
